Pathway: Cyanoamino acid metabolism - Erythrobacteraceae bacterium WH01K
KEGG pathway ebk00460
Organism: Erythrobacteraceae bacterium WH01K (Prokaryotes > Bacteria > Alphaproteobacteria > unclassified Erythrobacteraceae)
Derived from the reference map by orthology, which does not show that the pathway is active here.
Only part of this genome's gene assignments is listed here.
Class: Metabolism > Metabolism of other amino acids

Reactions
  3-Cyano-L-alanine => gamma-Glutamyl-beta-cyanoalanine. 3-Cyano-L-alanine + L-Glutamate <=> gamma-Glutamyl-beta-cyanoalanine + H2O (R03970, EC 2.3.2.2). Catalysed by gamma-glutamyltranspeptidase / glutathione hydrolase: ggt (PF049_02320).
  3-Aminopropiononitrile => gamma-Glutamyl-beta-aminopropiononitrile. 3-Aminopropiononitrile + L-Glutamate <=> gamma-Glutamyl-beta-aminopropiononitrile + H2O (R03971, EC 2.3.2.2). Catalysed by gamma-glutamyltranspeptidase / glutathione hydrolase: ggt.
